Organism: Calamus simplicifolius
Source: MapMan bin assignment (PLAZA 5.0)

Genes assigned to this bin (1):
- CALSI_Maker00047068

MapMan bin: Lipid metabolism > lipid A biosynthesis > UDP-N-acetylglucosamine O-acyltransferase (LpxA)
Identifier: 5.6.1
Parent bin: Lipid metabolism > lipid A biosynthesis
